Organism: Brevibacillus fortis. Proteins placed by automatic annotation (unreviewed entries).

Member: glucosamine-1-phosphate N-acetyltransferase (EC 2.3.1.157); UDP-N-acetylglucosamine diphosphorylase (EC 2.7.7.23). Genes: glmU (C7R93_11410, A0A2P7VAQ3), glmU (C7R93_01380, A0A2P7VNC5)
  alpha-D-glucosamine 1-phosphate + acetyl-CoA = N-acetyl-alpha-D-glucosamine 1-phosphate + CoA + H(+) [RHEA:13725]
  N-acetyl-alpha-D-glucosamine 1-phosphate + UTP + H(+) = UDP-N-acetyl-alpha-D-glucosamine + diphosphate [RHEA:13509]

Pathway: LPS lipid A biosynthesis (bacterial outer membrane biogenesis) in Brevibacillus fortis.
